7,8-dihydroneopterin triphosphate biosynthesis in Azomonas agilis

Class: Cofactor biosynthesis. Proteins placed by automatic annotation (unreviewed entries).

Sub-pathway: 7,8-dihydroneopterin triphosphate from GTP
Step 1 of 1: GTP cyclohydrolase I (EC 3.5.4.16). Genes: folE (LX59_01858, A0A562I276)
  GTP + H2O = 7,8-dihydroneopterin 3'-triphosphate + formate + H(+) [RHEA:17473]
